Folate biosynthesis - Coenobita brevimanus (land hermit crab)
KEGG pathway cbrm00790
Organism: Coenobita brevimanus (land hermit crab)
The steps and any description are KEGG's general ones. This genome's genes are matched to them by orthology.
Only part of this genome's gene assignments is listed here.
Class: Metabolism > Metabolism of cofactors and vitamins

Reactions:
  Dihydrobiopterin <=> Tetrahydrobiopterin. Dihydrobiopterin + NADH + H+ <=> Tetrahydrobiopterin + NAD+ (R01793, EC 1.5.1.34). Catalysed by dihydropteridine reductase: Dhpr (145403547).
  Dihydrobiopterin <=> Tetrahydrobiopterin. Dihydrobiopterin + NADPH + H+ <=> Tetrahydrobiopterin + NADP+ (R01794, EC 1.5.1.34). Catalysed by dihydropteridine reductase: Dhpr.
